MapMan bin: RNA biosynthesis > RNA polymerase II-dependent transcription > transcription elongation > ELONGATOR transcription elongation complex > component ELP6
Species: Asparagus officinalis
Database: MapMan bin assignment (PLAZA 5.0)
Identifier: 15.3.5.2.6
Parent bin: RNA biosynthesis > RNA polymerase II-dependent transcription > transcription elongation > ELONGATOR transcription elongation complex

Genes assigned to this bin (1):
- evm.TU.AsparagusV1_05.416.V1.1
